Phosphatidylethanolamine biosynthesis in Mesorhizobium delmotii

Class: Phospholipid metabolism. Proteins placed by automatic annotation (unreviewed entries).

Sub-pathway: phosphatidylethanolamine from CDP-diacylglycerol
Step 2 of 2: phosphatidylserine decarboxylase (EC 4.1.1.65). Genes: psd (BQ8482_330079, A0A2P9AP64)
  a 1,2-diacyl-sn-glycero-3-phospho-L-serine + H(+) = a 1,2-diacyl-sn-glycero-3-phosphoethanolamine + CO2 [RHEA:20828]
